CIP2A
Organism: Homo sapiens
Modification: phosphorylation
Evidence: text mining, prediction, high-throughput screens or automatic expansion of pathway diagrams; not curated as such by hand; the effect may be indirect
Protein name: Protein CIP2A

Proteins and sites reported downstream:
- APP: Thr743 [REACH, Sparser; PMID 30021167, 31892243]
- E2F1: Ser364 [Sparser; PMID 23306062]
- MTOR: Ser2448 [REACH; PMID 27144172]
- MYC: Ser62 [REACH; PMID 33038488]